One subsystem of AGORA2 Lachnospiraceae nov ERR2230050, a genome-scale metabolic model of Lachnospiraceae nov ERR2230050, version 2.01: 16 reactions and 23 genes.
Reactions are grouped by the subsystem they have in other AGORA2 strains.

1. S-adenosylhomocysteine nucleosidase reversible, EC 3.2.2.9
   S-Adenosyl-L-homocysteine + H2O <-> Adenine + S-Ribosyl-L-homocysteine  (cytoplasm)
   Genes: (ERR2230050.contigs.RAST.CDS.2739 or ERR2230050.contigs.RAST.CDS.2067) and (ERR2230050.contigs.RAST.CDS.2067 or ERR2230050.contigs.RAST.CDS.2739)

2. S-ribosylhomocysteine cleavage enzyme, EC 4.4.1.21
   S-Ribosyl-L-homocysteine -> 4,5-dihydroxy-2,3-pentanedione + L-homocysteine  (cytoplasm)
   Genes: ERR2230050.contigs.RAST.CDS.4352

3. O-Acetyl-L-homoserine acetate-lyase, EC 2.5.1.49
   O-Acetyl-L-homoserine + Reduced thioredoxin + thiosulfate(2-) <-> Acetate + H+ + L-homocysteine + Sulfite + Oxidized thioredoxin  (cytoplasm)
   Genes: ERR2230050.contigs.RAST.CDS.4751 or ERR2230050.contigs.RAST.CDS.1986 or ERR2230050.contigs.RAST.CDS.1417

4. cysteine synthase (Thiosulfate), EC 2.5.1.47
   O-Acetyl-L-serine + Reduced thioredoxin + thiosulfate(2-) <-> Acetate + L-cysteine + H+ + Sulfite + Oxidized thioredoxin  (cytoplasm)
   Genes: ERR2230050.contigs.RAST.CDS.883

5. Cysteine Desulfhydrase, EC 4.4.1.1
   L-cysteine + H2O -> Hydrogen sulfide + Ammonium + Pyruvate  (cytoplasm)
   Genes: ERR2230050.contigs.RAST.CDS.3424 or ERR2230050.contigs.RAST.CDS.3938 or ERR2230050.contigs.RAST.CDS.3847

6. O-acetylhomoserine (thiol)-lyase, EC 2.5.1.49
   O-Acetyl-L-homoserine + Hydrogen sulfide -> Acetate + H+ + L-homocysteine  (cytoplasm)
   Genes: ERR2230050.contigs.RAST.CDS.1417 or ERR2230050.contigs.RAST.CDS.4751 or ERR2230050.contigs.RAST.CDS.1986

7. 5-MethyltetrahydrofolateL-homocysteine S-methyltransferase, EC 2.1.1.13
   5-Methyltetrahydrofolate + L-homocysteine <-> H+ + L-methionine + 5,6,7,8-Tetrahydrofolate  (cytoplasm)
   Genes: ERR2230050.contigs.RAST.CDS.3693 or ERR2230050.contigs.RAST.CDS.3695

8. Methionine Adenosyltransferase, EC 2.5.1.6
   ATP + H2O + L-methionine -> S-Adenosyl-L-methionine + phosphate + Diphosphate  (cytoplasm)
   Genes: ERR2230050.contigs.RAST.CDS.1962 or ERR2230050.contigs.RAST.CDS.2040

9. L-methionine-S-oxide reductase, reversible, EC 1.8.4.13, 1.8.4.14
   L-Methionine Sulfoxide + Reduced thioredoxin <-> H2O + L-methionine + Oxidized thioredoxin  (cytoplasm)
   Genes: ERR2230050.contigs.RAST.CDS.2505

10. cysteine synthase, EC 2.5.1.47
   O-Acetyl-L-serine + Hydrogen sulfide -> Acetate + L-cysteine + H+  (cytoplasm)
   Genes: ERR2230050.contigs.RAST.CDS.883

11. O-succinylhomoserine lyase (H2S), irreversible, EC 4.2.99.9
   Hydrogen sulfide + O-Succinyl-L-homoserine -> H+ + L-homocysteine + Succinate  (cytoplasm)
   Genes: ERR2230050.contigs.RAST.CDS.1417 or ERR2230050.contigs.RAST.CDS.1986 or ERR2230050.contigs.RAST.CDS.4751

12. cystathionine b-lyase, EC 4.4.1.8
   L-cystathionine + H2O -> L-homocysteine + Ammonium + Pyruvate  (cytoplasm)
   Genes: ERR2230050.contigs.RAST.CDS.3847 or ERR2230050.contigs.RAST.CDS.3938 or ERR2230050.contigs.RAST.CDS.3424

13. 2-Hydroxy-3-keto-5-methylthiopentenyl-1-phosphate isomerase, EC 5.3.2.5
   2-Hydroxy-3-keto-5-methylthiopentenyl-1-phosphate -> 2,3-diketo-5-methylthio-1-phosphopentane  (cytoplasm)
   Genes: ERR2230050.contigs.RAST.CDS.552

14. homoserine O-succinyltransferase, EC 2.3.1.46
   L-homoserine + Succinyl-CoA -> CoA + O-Succinyl-L-homoserine  (cytoplasm)
   Genes: ERR2230050.contigs.RAST.CDS.5870

15. Serine acetyltransferase (EC 2.3.1.30)
   Acetyl-CoA + L-serine -> O-Acetyl-L-serine + CoA  (cytoplasm)
   Genes: ERR2230050.contigs.RAST.CDS.4852 or ERR2230050.contigs.RAST.CDS.1821

16. L-Serine Ammonia-Lyase Ec:4.3.1.17
   L-serine -> Ammonium + Pyruvate  (cytoplasm)
   Genes: (ERR2230050.contigs.RAST.CDS.4189 or ERR2230050.contigs.RAST.CDS.2549) and (ERR2230050.contigs.RAST.CDS.2548 or ERR2230050.contigs.RAST.CDS.4188)

Subsystem: Methionine and cysteine metabolism